Organism: Solanum tuberosum
Source: MapMan bin assignment (Mercator4 v7, UniTato)

Large subunit epsilon *(AP4E) (1):
Soltu.DM.08G020140

Large subunit beta *(AP4B) (1):
Soltu.DM.08G017340

Medium subunit mu *(AP4M) (1):
Soltu.DM.04G030830

Small subunit sigma *(AP4S) (1):
Soltu.DM.05G014200

Accessory protein *(MTV1) (1):
Soltu.DM.04G017440

MapMan bin: Vesicle trafficking > clathrin coated vesicle machinery > AP-4 vacuole cargo adaptor complex
Identifier: 22.5.5
Parent bin: Vesicle trafficking > clathrin coated vesicle machinery
Child terms with annotated genes: Vesicle trafficking > clathrin coated vesicle machinery > AP-4 vacuole cargo adaptor complex > large subunit epsilon *(AP4E) (1); Vesicle trafficking > clathrin coated vesicle machinery > AP-4 vacuole cargo adaptor complex > large subunit beta *(AP4B) (1); Vesicle trafficking > clathrin coated vesicle machinery > AP-4 vacuole cargo adaptor complex > medium subunit mu *(AP4M) (1); Vesicle trafficking > clathrin coated vesicle machinery > AP-4 vacuole cargo adaptor complex > small subunit sigma *(AP4S) (1); Vesicle trafficking > clathrin coated vesicle machinery > AP-4 vacuole cargo adaptor complex > accessory protein *(MTV1) (1)
